Organism: Heterocephalus glaber
Source: Rat Genome Database Pathway Ontology annotations
Evidence codes: ISO sequence orthology

Genes annotated directly (1):
- Notch3 (notch receptor 3): ISO PMID:9388399

Pathway: CADASIL pathway
CADASIL - cerebral autosomal dominant arteriopathy with subcortical infarcts and leukoencephalopathy - a disease of the small cerebral arteries characterized by subcortical stroke and vascular dementia. It is associated with mutations in the Notch3 gene. More than fifty mutations are clustered within the first EGF repeats and involve the gain or loss of a cysteine.
Identifier: PW:0000346
Parent terms: is a cerebral arterial diseases pathway
